A KEGG organism pathway
Organism: Leptospira weilii (Prokaryotes > Bacteria > Spirochaetota > Leptospira)
Derived from the reference map by orthology, which does not show that the pathway is active here.

[Reactions]
* 5-Oxopentanoate <=> Glutarate. 5-Oxopentanoate + NAD+ + H2O <=> Glutarate + NADH + H+ (R02401, EC 1.2.1.20). Catalysed by succinate-semialdehyde dehydrogenase / glutarate-semialdehyde dehydrogenase: FHG68_18935.
* Acetoacetyl-CoA => Acetyl-CoA. 2 Acetyl-CoA <=> CoA + Acetoacetyl-CoA (R00238, EC 2.3.1.9). Catalysed by acetyl-CoA C-acetyltransferase: FHG68_15590, FHG68_18850.
* [Dihydrolipoyllysine-residue succinyltransferase] S-glutaryldihydrolipoyllysine => Glutaryl-CoA. Glutaryl-CoA + Enzyme N6-(dihydrolipoyl)lysine <=> CoA + [Dihydrolipoyllysine-residue succinyltransferase] S-glutaryldihydrolipoyllysine (R02571, EC 2.3.1.61). Catalysed by 2-oxoglutarate dehydrogenase E2 component (dihydrolipoamide succinyltransferase): odhB (FHG68_13580).
* Enzyme N6-(dihydrolipoyl)lysine => Enzyme N6-(lipoyl)lysine. Enzyme N6-(dihydrolipoyl)lysine + NAD+ <=> Enzyme N6-(lipoyl)lysine + NADH + H+ (R07618, EC 1.8.1.4). Catalysed by dihydrolipoyl dehydrogenase: lpdA (FHG68_05945), lpdA (FHG68_13575).
* L-Lysine <=> (3S)-3,6-Diaminohexanoate (R00461, EC 5.4.3.2). Catalysed by lysine 2,3-aminomutase: FHG68_06165, FHG68_20595.
* 4-Trimethylammoniobutanal => 4-Trimethylammoniobutanoate. 4-Trimethylammoniobutanal + NAD+ + H2O <=> 4-Trimethylammoniobutanoate + NADH + H+ (R03283, EC 1.2.1.3). Catalysed by aldehyde dehydrogenase (NAD+): FHG68_16200.

Name of this pathway: Lysine degradation - Leptospira weilii
KEGG pathway lwl00310
Class: Metabolism > Amino acid metabolism
